Peroxisome - Maylandia zebra (zebra mbuna)
KEGG pathway mze04146
Organism: Maylandia zebra (zebra mbuna) (Eukaryotes > Animals > Fishes > other Teleostei)
Genes are placed on KEGG's reference pathway by orthology. The organism may not use every step.
Class: Cellular Processes > Transport and catabolism

Interactions and regulation (reference wiring, genes placed by orthology):
* pex1 is linked to pex6 (relation type not given).
* pex6 is linked to pex26 (relation type not given).
* pex7 is linked to pex5la/pex5/pex5lb (relation type not given).
* pex5la/pex5/pex5lb is linked to pex14 (relation type not given).
* pex13 is linked to pex14 (relation type not given).

Genes:
* idh2 (101469091): isocitrate dehydrogenase [NADP], mitochondrial [K00031; EC 1.1.1.42]
* 101476844: isocitrate dehydrogenase [NADP], mitochondrial [K00031; EC 1.1.1.42]
* idh1 (101484123): isocitrate dehydrogenase [NADP] cytoplasmic [K00031; EC 1.1.1.42]
* xdh (101478907): xanthine dehydrogenase/oxidase [K00106; EC 1.17.1.4, 1.17.3.2]
* acox1 (101471122): peroxisomal acyl-coenzyme A oxidase 1 isoform X1 [K00232; EC 1.3.3.6]
* acox3 (101477744): peroxisomal acyl-coenzyme A oxidase 3 [K00232; EC 1.3.3.6]
* ddo (101464169): D-aspartate oxidase isoform X2 [K00272; EC 1.4.3.1]
* dao (101486371): D-amino-acid oxidase [K00273; EC 1.4.3.3]
* pipox (101474751): peroxisomal sarcosine oxidase [K00306; EC 1.5.3.1, 1.5.3.7]
* 101482825: peroxisomal N(1)-acetyl-spermine/spermidine oxidase [K00308; EC 1.5.3.13]
* 101483098: peroxisomal N(1)-acetyl-spermine/spermidine oxidase [K00308; EC 1.5.3.13]
* phyh (101468356): phytanoyl-CoA dioxygenase, peroxisomal [K00477; EC 1.14.11.18]
* 101472869: carnitine O-acetyltransferase [K00624; EC 2.3.1.7]
* cratb (101475829): carnitine O-acetyltransferase [K00624; EC 2.3.1.7]
* 101477431: carnitine O-acetyltransferase isoform X1 [K00624; EC 2.3.1.7]
* 101484090: carnitine O-acetyltransferase [K00624; EC 2.3.1.7]
* 101486106: carnitine O-acetyltransferase [K00624; EC 2.3.1.7]
* crata (101487686): carnitine O-acetyltransferase [K00624; EC 2.3.1.7]
* gnpat2 (101468144): dihydroxyacetone phosphate acyltransferase [K00649; EC 2.3.1.42]
* 101468804: dihydroxyacetone phosphate acyltransferase isoform X1 [K00649; EC 2.3.1.42]
* gnpat (101482803): dihydroxyacetone phosphate acyltransferase isoform X1 [K00649; EC 2.3.1.42]
* agps (101468014): alkyldihydroxyacetonephosphate synthase, peroxisomal [K00803; EC 2.5.1.26]
* agxtb (101480149): alanine--glyoxylate and serine--pyruvate aminotransferase b [K00830; EC 2.6.1.44, 2.6.1.45, 2.6.1.51]
* agxta (101482817): alanine--glyoxylate and serine--pyruvate aminotransferase a [K00830; EC 2.6.1.44, 2.6.1.45, 2.6.1.51]
* mvk (101479967): mevalonate kinase [K00869; EC 2.7.1.36]
* mlycd (101467749): malonyl-CoA decarboxylase, mitochondrial [K01578; EC 4.1.1.9]
* hmgcl (101470366): hydroxymethylglutaryl-CoA lyase, mitochondrial [K01640; EC 4.1.3.4]
* hmgcll1 (101474869): 3-hydroxy-3-methylglutaryl-CoA lyase, cytoplasmic [K01640; EC 4.1.3.4]
* amacr (101467567): alpha-methylacyl-CoA racemase [K01796; EC 5.1.99.4]
* acsl3b (101463984): long-chain-fatty-acid--CoA ligase 3 [K01897; EC 6.2.1.3]
* acsl5 (101464145): long-chain-fatty-acid--CoA ligase 5 [K01897; EC 6.2.1.3]
* acsl6 (101466073): long-chain-fatty-acid--CoA ligase 6 isoform X1 [K01897; EC 6.2.1.3]
* acsl2 (101470568): long-chain-fatty-acid--CoA ligase 1 [K01897; EC 6.2.1.3]
* acsl4a (101471617): long-chain-fatty-acid--CoA ligase 4 [K01897; EC 6.2.1.3]
* acsl3a (101472181): long-chain-fatty-acid--CoA ligase 3 [K01897; EC 6.2.1.3]
* acsl1a (101481632): long-chain-fatty-acid--CoA ligase 1 isoform X2 [K01897; EC 6.2.1.3]
* 101487205: long-chain-fatty-acid--CoA ligase 1 [K01897; EC 6.2.1.3]
* 112435133: long-chain-fatty-acid--CoA ligase 3-like [K01897; EC 6.2.1.3]
* nudt12 (101464617): peroxisomal NADH pyrophosphatase NUDT12 [K03426; EC 3.6.1.22]
* nudt13 (101477795): nucleoside diphosphate-linked moiety X motif 13 [K03426; EC 3.6.1.22]
* 101472800: catalase [K03781; EC 1.11.1.6]
* 111501128: catalase [K03781; EC 1.11.1.6]
* 112430777: catalase-like [K03781; EC 1.11.1.6]
* 112435126: catalase-like isoform X1 [K03781; EC 1.11.1.6]
* sod2 (101479782): superoxide dismutase [Mn], mitochondrial [K04564; EC 1.15.1.1]
* sod1 (101482903): superoxide dismutase [Cu-Zn] [K04565; EC 1.15.1.1]
* abcd1 (101464663): ATP-binding cassette sub-family D member 1 [K05675; EC 7.6.2.4]
* abcd2 (101468205): ATP-binding cassette sub-family D member 2 [K05676; EC 7.6.2.4]
* abcd3a (101484574): ATP-binding cassette sub-family D member 3 isoform X1 [K05677; EC 7.6.2.4]
* abcd4 (101485127): ATP-binding cassette sub-family D member 4 isoform X1 [K05678; EC 7.6.2.8]
* crot (101470173): peroxisomal carnitine O-octanoyltransferase isoform X3 [K05940; EC 2.3.1.137]
* pex2 (101463806): peroxisome biogenesis factor 2 isoform X1 [K06664; EC 2.3.2.27, 2.3.2.36]
* acaa1 (101465882): 3-ketoacyl-CoA thiolase, peroxisomal [K07513; EC 2.3.1.16]
* ehhadh (101484421): peroxisomal bifunctional enzyme [K07514; EC 4.2.1.17, 1.1.1.35, 5.3.3.8]
* pecr (101480248): peroxisomal trans-2-enoyl-CoA reductase [K07753; EC 1.3.1.38]
* 101480535: peroxisomal trans-2-enoyl-CoA reductase [K07753; EC 1.3.1.38]
* ephx2 (101483599): bifunctional epoxide hydrolase 2 [K08726; EC 3.3.2.10, 3.1.3.76]
* 101464372: very long-chain acyl-CoA synthetase isoform X1 [K08746; EC 6.2.1.-, 6.2.1.3]
* zgc:158482 (101469394): very long-chain acyl-CoA synthetase [K08746; EC 6.2.1.-, 6.2.1.3]
* slc27a2 (101472508): LOW QUALITY PROTEIN: very long-chain acyl-CoA synthetase [K08746; EC 6.2.1.-, 6.2.1.3]
* 101472789: very long-chain acyl-CoA synthetase isoform X2 [K08746; EC 6.2.1.-, 6.2.1.3]
* 101473083: very long-chain acyl-CoA synthetase isoform X1 [K08746; EC 6.2.1.-, 6.2.1.3]
* slc27a2 (101485866): very long-chain acyl-CoA synthetase [K08746; EC 6.2.1.-, 6.2.1.3]
* scp2a (101481799): non-specific lipid-transfer protein [K08764; EC 2.3.1.176]
* dhrs4 (101487754): dehydrogenase/reductase SDR family member 4 [K11147; EC 1.1.-.-]
* prdx5 (101469401): peroxiredoxin-5, mitochondrial [K11187; EC 1.11.1.24]
* hao1 (101472239): 2-Hydroxyacid oxidase 1 [K11517; EC 1.1.3.15]
* hao2 (101485264): 2-Hydroxyacid oxidase 2 isoform X1 [K11517; EC 1.1.3.15]
* acot8 (101476913): acyl-coenzyme A thioesterase 8 [K11992; EC 3.1.2.27]
* hacl1 (101465513): 2-hydroxyacyl-CoA lyase 1 [K12261; EC 4.1.2.63]
* hsd17b4 (101482787): peroxisomal multifunctional enzyme type 2 [K12405; EC 1.1.1.-, 4.2.1.107, 4.2.1.119]
* ech1 (101464128): delta(3,5)-Delta(2,4)-dienoyl-CoA isomerase, mitochondrial isoform X1 [K12663; EC 5.3.3.21]
* 101464407: delta(3,5)-Delta(2,4)-dienoyl-CoA isomerase, mitochondrial [K12663; EC 5.3.3.21]
* decr2 (101470346): peroxisomal 2,4-dienoyl-CoA reductase isoform X1 [K13237; EC 1.3.1.124]
* eci2 (101479979): enoyl-CoA delta isomerase 2, mitochondrial [K13239; EC 5.3.3.8]
* pmvk (101478107): phosphomevalonate kinase [K13273; EC 2.7.4.2]
* prdx2 (101477314): peroxiredoxin-2 [K13279; EC 1.11.1.24]
* prdx1 (101480156): peroxiredoxin-1 [K13279; EC 1.11.1.24]
* gstk1 (101469374): glutathione S-transferase kappa 1 isoform X1 [K13299; EC 2.5.1.18]
* pex16 (101471548): peroxin-16 [K13335]
* pex3 (101480264): peroxisomal biogenesis factor 3 [K13336]
* pex19 (101466258): peroxin-19 [K13337]
* pex1 (101481528): peroxisome biogenesis factor 1 [K13338; EC 3.6.4.-]
* pex6 (101487822): peroxisome biogenesis factor 6 isoform X1 [K13339; EC 3.6.4.-]
* pex26 (101481135): peroxin-26 [K13340]
* pex7 (101486146): peroxin-7 [K13341]
* pex5la (101481032): PEX5-related protein isoform X1 [K13342]
* pex5 (101483003): peroxisomal biogenesis factor 5 isoform X1 [K13342]
* pex5lb (101487249): PEX5-related protein isoform X1 [K13342]
* pex14 (101470520): peroxisomal membrane protein PEX14 [K13343]
* pex13 (101479904): peroxin-13 [K13344]
* pex12 (101478109): peroxisome assembly protein 12 [K13345]
* pex10 (101485608): peroxisome biogenesis factor 10 [K13346; EC 2.3.2.27]
* pxmp2 (101484844): peroxisomal membrane protein 2 [K13347]
* mpv17 (101466209): protein Mpv17 [K13348]
* mpv17l2 (101484547): protein Mpv17 [K13348]
* mpv17l (101467497): Mpv17-like protein [K13349]
* si:ch211-120k19.1 (101483136): Mpv17-like protein [K13349]
* bmerb1 (101485480): Mpv17-like protein [K13349]
* pxmp4 (101482505): peroxisomal membrane protein 4 [K13350]
* pex11a (101472443): peroxin-11A [K13351]
* pex11b (101485839): peroxin-11B [K13352]
* slc25a17l (101485095): solute carrier family 25 (peroxisomal adenine nucleotide transporter), member 17 [K13354]
* slc25a17 (101485823): solute carrier family 25 (peroxisomal adenine nucleotide transporter), member 17 [K13354]
* nudt19 (101464538): nucleoside diphosphate-linked moiety X motif 19 [K13355; EC 3.6.1.77]
* far1 (101464368): fatty acyl-CoA reductase 1 isoform X1 [K13356; EC 1.2.1.84]
* si:dkey-97m3.1 (101485159): fatty acyl-CoA reductase 1 isoform X1 [K13356; EC 1.2.1.84]
* nudt7 (101484597): peroxisomal coenzyme A diphosphatase NUDT7 isoform X1 [K17879; EC 3.6.1.77]
